EMBL GEMs Phormidesmis priestleyi ULC007, a genome-scale metabolic model of Phormidesmis priestleyi ULC007: subsystems with one or two reactions
The model file names no subsystems; reactions are grouped by the subsystem or pathway that their identifiers have in BiGG, VMH, KEGG or MetaCyc, so a group may be only a fragment of its pathway.

Fatty Acid Degradation
1. Acyl-CoA dehydrogenase (butanoyl-CoA) (ACOAD1), EC 1.3.99.2
   Crotonoyl-CoA + H+ + NADH => Butanoyl-CoA + NAD+  (cytosol)
   Genes: WP_083582730.1
2. Fatty acid  CoA ligase  tetradecanoate (FACOAL140)
   ATP + CoA + Tetradecanoate (n-C14:0) => AMP + Diphosphate + Tetradecanoyl-CoA (n-C14:0CoA)  (cytosol)
   Genes: WP_073072326.1

Nucleotides and nucleic acids
1. Deoxycytidine kinase (ADADir), EC 2.7.1.145, 2.7.1.213, 2.7.1.74
   ATP + Deoxycytidine => ADP + DCMP + H+  (cytosol)
2. Uricase (URIC), EC 1.7.3.3
   2 H2O + O2 + Urate => Allantoin + CO2 + Hydrogen peroxide  (cytosol)
   Genes: WP_073075130.1 or WP_073075131.1

Purine synthesis
1. Adenosine kinase (ADNK4)
   Adenosine + DGTP => AMP + DGDP + H+  (cytosol)

Thiamine metabolism
1. 4 amino 5 hydroxymethyl 2 methylpyrimidine synthetase (AHMMPS)
   5-amino-1-(5-phospho-D-ribosyl)imidazole + 2 H+ => 4-Amino-5-hydroxymethyl-2-methylpyrimidine + Glycolaldehyde + Phosphate  (cytosol)
   Genes: WP_073069697.1

IMP Biosynthesis
1. Phosphoribosylaminoimidazole carboxylase (AIRCr), EC 4.1.1.21
   5-amino-1-(5-phospho-D-ribosyl)imidazole + CO2 <=> 5-amino-1-(5-phospho-D-ribosyl)imidazole-4-carboxylate + H+  (cytosol)
   Genes: WP_073070500.1 and WP_073074652.1

Stickland Reaction
1. D-alanine transaminase (ALATA_D), EC 2.6.1.21
   2-Oxoglutarate + D-Alanine <=> D-Glutamate + Pyruvate  (cytosol)

Glycerolipid metabolism
1. Alcohol dehydrogenase  glycerol  NADP (ALCD19y), EC 1.1.1.72
   D-Glyceraldehyde + H+ + NADPH => Glycerol + NADP+  (cytosol)
   Genes: WP_073071569.1 or WP_083583132.1

Ubiquinone Biosynthesis
1. S-adenosylmethione:2-demthylmenaquinone methyltransferase (menaquinone 8) (AMMQT8)
   2-Demethylmenaquinone 8 + S-Adenosyl-L-methionine + H+ => S-Adenosyl-L-homocysteine + Menaquinol 8  (cytosol)
   Genes: WP_073070855.1

beta-Alanine metabolism
1. B alanine pyruvate aminotransferase (APATr), EC 2.6.1.18
   Beta-Alanine + Pyruvate <=> L-Alanine + Malonate semialdehyde  (cytosol)

Sulfur metabolism
1. Adenosine 5'-phosphosulfate reductase; (APSR), EC 1.8.4.10
   Adenosine 5'-phosphosulfate + Reduced thioredoxin => AMP + 2 H+ + Sulfite + Oxidized thioredoxin  (cytosol)
   Genes: WP_073074935.1
2. Sulfite reductase (menaquinol) periplasmic (SULR2pp)
   3 Menaquinol 8 [cytosol] + 2 H+ [periplasm] + Sulfite [periplasm] => 3 Menaquinone 8 [cytosol] + 3 H2O [periplasm] + Hydrogen sulfide [periplasm]

Alternate Carbon and Nitrogen source, Amines and Polyamines Metabolism
1. Betaine-aldehyde dehydrogenase (BETALDHy), EC 1.2.1.8
   Betaine aldehyde + H2O + NADP+ => Glycine betaine + 2 H+ + NADPH  (cytosol)

Nucleotide Metabolism
1. CTP synthase  NH3 (CTPS1), EC 6.3.4.2
   ATP + Ammonium + UTP => ADP + CTP + 2 H+ + Phosphate  (cytosol)
   Genes: WP_073069896.1
2. 5-Methylcytosine aminohydrolase (MCSNAH), EC 3.5.4.1
   H+ + H2O + 5-Methylcytosine <=> Ammonium + Thymine  (cytosol)
   Genes: WP_083582890.1

Putative Transporters
1. Cyanate transport via proton symport (CYNTt2)
   Cyanate [extracellular space] + H+ [extracellular space] => Cyanate [cytosol] + H+ [cytosol]

cyanophycin metabolism
1. Cyanophycinase (CYPHYC)
   2 H2O + Cyanophycin (multi-Larginyl-poli [L--aspartic acid]) polimer (n+2) => L-Arginine + L-Aspartate + Cyanophycin (multi-Larginyl-poli [L--aspartic acid]) polimer (n)  (cytosol)
   Genes: WP_073074109.1
2. Cyanophycin sinthetase (CYPHYS)
   L-Arginine + L-Aspartate + 2 ATP + Cyanophycin (multi-Larginyl-poli [L--aspartic acid]) polimer (n) => 2 ADP + 2 H+ + 2 Phosphate + Cyanophycin (multi-Larginyl-poli [L--aspartic acid]) polimer (n+2)  (cytosol)
   Genes: WP_073074110.1

Nucleotides
1. Adenylate kinase (CYTK2_1)
   CTP + DCMP <=> CDP + DCDP  (cytosol)
2. Sulfate adenylyltransferase (SADT), EC 2.7.7.4
   ATP + H+ + Sulfate => Adenosine 5'-phosphosulfate + Diphosphate  (cytosol)
   Genes: WP_073069687.1

Folate biosynthesis
1. Dihydroneopterin aldolase (DHNPA_1)
   Dihydroneopterin => Glycolaldehyde + 2 Amino 4 hydroxy 6 hydroxymethyl 7 8 dihydropteridine  (cytosol)
   Genes: WP_073069463.1
2. PABB, EC 2.6.1.85
   Chorismate + Ammonium => 4-amino-4-deoxychorismate + H2O  (cytosol)

Pyrimidine catabolism
1. Dihydropyrimidinase (5,6-dihydrouracil) (DHPM1), EC 3.5.2.2
   5,6-dihydrouracil + H2O => H+ + N-Carbamoyl-beta-alanine  (cytosol)
2. B-ureidopropionase (UPPN), EC 3.5.1.6
   2 H+ + H2O + N-Carbamoyl-beta-alanine => Beta-Alanine + CO2 + Ammonium  (cytosol)
   Genes: WP_073074285.1

Polyprenyl Metabolism
1. Decaprenyl synthase (DPPS), EC 2.5.1.91
   Farnesyl diphosphate + 7 Isopentenyl diphosphate => 7 Diphosphate + All trans Decaprenyl diphosphate  (cytosol)
   Genes: WP_073073279.1
2. Undecaprenyl-diphosphate synthase (UDPDPS)
   Isopentenyl diphosphate + All trans Decaprenyl diphosphate => Diphosphate + Undecaprenyl diphosphate  (cytosol)
   Genes: WP_073073279.1

Fatty Acid Metabolism
1. FAS200
   3 H+ + Malonyl-CoA + 2 NADPH + Octadecanoate (n-C18:0) => CO2 + CoA + H2O + 2 NADP+ + Arachidic acid  (cytosol)

Carbohydrates and related molecules
1. FORAMD, EC 3.5.1.49
   H2O + Formamide => Formate + Ammonium  (cytosol)
   Genes: WP_073070054.1 or WP_073070689.1
2. Inositol catabolic reactions  lumped (INSCR)
   ATP + 2-Inosose => ADP + Dihydroxyacetone phosphate + 2 H+ + Malonate semialdehyde  (cytosol)

Glyoxylate Metabolism
1. Glyoxalate carboligase (GLXCL), EC 4.1.1.47
   2 Glyoxylate + H+ => 2-Hydroxy-3-oxopropanoate + CO2  (cytosol)
   Genes: WP_073070420.1 and WP_073073737.1 and WP_073074767.1
2. Glycerate kinase (GLYCK), EC 2.7.1.31
   ATP + (R)-Glycerate => 3-Phospho-D-glycerate + ADP + H+  (cytosol)
   Genes: WP_073070032.1

Hydrogen production
1. Bidirectional [NiFe] Hydrogenase (H2ASE_syn), EC 1.12.1.5
   H2 + NADP+ => H+ + NADPH  (cytosol)
   Genes: WP_073070978.1 and WP_073070980.1 and WP_073070984.1 and WP_073070986.1 and WP_073070987.1

Butanoate metabolism
1. HCO3 equilibration reaction (HCO3E), EC 4.2.1.1
   CO2 + H2O <=> H+ + Bicarbonate  (cytosol)
   Genes: WP_073069145.1 or WP_073073856.1 or WP_073074062.1 (can also be spontaneous)

Tyrosine metabolism
1. 2-hydroxyhepta-2,4-diene-1,7-dioate isomerase (HHDDI)
   2-Hydroxyhepta-2-4-dienedioate <=> 2-Oxohept-3-ene-1,7-dioate  (cytosol)
   Genes: WP_073070454.1

Glycine, serine, alanine, and threonine metabolism
1. HSDx, EC 1.1.1.3
   L-Homoserine + NAD+ <=> L-Aspartate 4-semialdehyde + H+ + NADH  (cytosol)
   Genes: WP_073075360.1

Anaplerotic Pathway
1. Lactate dehydrogenase (LACD)
   Menaquinol 8 + 2 Pyruvate + Dihydrolipoyl carrier protein LarG <=> 2 D-Lactate + Menaquinone 8 + Lipoyl carrier protein LarG  (cytosol)

Laminarine Metabolism
1. Laminarinase (extracellular) (LMNe)
   14 H2O + Laminarin (n=30 repeat units, beta -1,3 glc) => 15 Laminaribiose  (extracellular space)
   Genes: WP_083582861.1

Glycine, serine and threonine metabolism
1. Dihydrolipoamide dehydrogenase (LPD5)
   NAD+ + Dihydrolipoyl carrier protein LarG => H+ + NADH + Lipoyl carrier protein LarG  (cytosol)

Starch and sucrose metabolism
1. Alpha glucosidase (MALT), EC 3.2.1.20
   H2O + Maltose => 2 D-Glucose  (cytosol)
   Genes: WP_073070079.1

Photosynthesis
1. Mehler reaction (MEHLER), EC 1.6.3.2
   H+ + NADPH + 0.5 O2 => H2O + NADP+  (cytosol)
   Genes: WP_073070151.1 or WP_073070152.1
2. Succinate dehydrogenase (periplasm) (SUCDpp_syn)
   Succinate [cytosol] + Plastoquinone [periplasm] => Fumarate [cytosol] + Plastoquinol [periplasm]
   Genes: WP_073070619.1 and WP_073074144.1

Inositol phosphate metabolism
1. Myo Inositol 1 phosphate synthase (MI1PS), EC 5.5.1.4
   D-Glucose 6-phosphate => 1D-myo-Inositol 1-phosphate  (cytosol)
   Genes: WP_073074767.1

Wood Ljungadhl Pathway
1. 5,10-methylenetetrahydrofolate reductase (Ferredoxin) Electron bifurcating (MTHFR5)
   H+ + 5,10-Methylenetetrahydrofolate + 2 NADH + Ferredoxin (oxidized form 4:2) <=> 5-Methyltetrahydrofolate + 2 NAD+ + Ferredoxin (reduced form 4:2)  (cytosol)

Membrane bioenergetics
1. NADH dehydrogenase  Menaquinone 7  no proton (NADH4)
   H+ + NADH + Menaquinone 7 => NAD+ + Menaquinol 7  (cytosol)
   Genes: WP_073070785.1
2. Nitrate reductase (NTR3B)
   2 H+ [cytosol] + Nitrate [cytosol] + Menaquinol 7 [cytosol] => H2O [cytosol] + Nitrite [cytosol] + 2 H+ [extracellular space] + Menaquinone 7 [cytosol]

NAD Metabolism
1. Nicotinate-mononucleotide adenylyltransferase (NADS2), EC 6.3.5.1
   ATP + Deamino-NAD+ + L-Glutamine + H2O => AMP + L-Glutamate + H+ + NAD+ + Diphosphate  (cytosol)
   Genes: WP_073069315.1

Nicotinate and nicotinamide metabolism
1. NAPRTase (NAPRT), EC 2.4.2.11
   H+ + Nicotinate + 5-Phospho-alpha-D-ribose 1-diphosphate => Nicotinate D-ribonucleotide + Diphosphate  (cytosol)
   Genes: WP_073069318.1

Other
1. Ammomnium proton dissociation (NH3c)
   H+ + Ammonia <=> Ammonium  (cytosol)
   Genes: none (spontaneous)

Biomass and maintenance functions
1. Nucleoside-triphosphatase (ATP) (NTP1), EC 3.6.4.9
   ATP + H2O => ADP + H+ + Phosphate  (cytosol)
   Genes: WP_073070668.1 or WP_073071138.1 or WP_073074742.1 or WP_083582702.1
2. ATP maintenance requirement (ATPM), EC 3.6.1.15, 3.6.1.3, 3.6.1.5
   ATP + H2O => ADP + H+ + Phosphate  (cytosol)
   Genes: none (spontaneous)

Glutathione metabolism
1. 5-Oxoproline amidohydrolase (ATP-hydrolysing) (ir) (OPAH), EC 3.5.2.9
   ATP + 2 H2O + 5-Oxoproline => ADP + L-Glutamate + H+ + Phosphate  (cytosol)
   Genes: WP_073069909.1

Photorespiration/Glyoxylate Degredation
1. Oxalate decarboxylase (OXADC), EC 4.1.1.2
   H+ + Oxalate => CO2 + Formate  (cytosol)
   Genes: WP_073074408.1

Gluconeogenesis
1. Pyruvate dehydrogenase (lipoamide) (PDHa), EC 1.2.4.1
   H+ + Pyruvate + Lipoamide => CO2 + S-Acetyldihydrolipoamide  (cytosol)
   Genes: WP_073071724.1
2. Pyruvate dehydrogenase (dihydrolipoamide) reversible (PDHbr), EC 2.3.1.12
   CoA + S-Acetyldihydrolipoamide <=> Acetyl-CoA + Dihydrolipoamide  (cytosol)
   Genes: WP_073074840.1

TCA cycle
1. Pyruvate dehydrogenase (dihydrolipoamide dehydrogenase) reversible (PDHcr), EC 1.8.1.4
   NAD+ + Dihydrolipoamide => H+ + NADH + Lipoamide  (cytosol)
   Genes: WP_073070110.1 or WP_073074624.1

Respiration
1. Polyphosphate kinase (PPK2r)
   ATP + Diphosphate => ADP + Inorganic triphosphate  (cytosol)
   Genes: WP_073070663.1 or WP_073072640.1
2. Polyphosphate kinase (PPKr)
   ATP + Phosphate => ADP + Diphosphate  (cytosol)
   Genes: WP_073070663.1

Calvin cycle/Pentose phosphate pathway
1. Phosphoribulokinase (PRUK), EC 2.7.1.19
   ATP + D-Ribulose 5-phosphate => ADP + H+ + D-Ribulose 1,5-bisphosphate  (cytosol)
   Genes: WP_073070490.1

Vitamin B6 metabolism
1. Pyridoxine oxidase (PYDXNO), EC 1.4.3.5
   O2 + Pyridoxine => Hydrogen peroxide + Pyridoxal  (cytosol)
   Genes: WP_073069788.1 or WP_073070886.1 or WP_073074441.1

Pyridoxine Metabolism
1. Pyridoxal oxidase (PYDXO), EC 1.4.3.5
   2 Hydrogen peroxide + Pyridoxamine => 2 H2O + Ammonium + 0.5 O2 + Pyridoxal  (cytosol)
   Genes: WP_073069788.1

Carbon fixation
1. Ribulose-bisphosphate carboxylase (RBCh), EC 4.1.1.39
   O2 + D-Ribulose 1,5-bisphosphate => 2-Phosphoglycolate + 3-Phospho-D-glycerate + 2 H+  (cytosol)
   Genes: WP_073069772.1 and WP_073069774.1

Pentose and glucuronate interconversions
1. RBK Dr (RBK_Dr), EC 2.7.1.16, 2.7.1.47
   ATP + D-Ribulose => ADP + H+ + D-Ribulose 5-phosphate  (cytosol)

Secondary transporters
1. D sorbitol transport in via proton symport (SBTt2)
   H+ [extracellular space] + D-Sorbitol [extracellular space] => H+ [cytosol] + D-Sorbitol [cytosol]

Amino acids and related molecules
1. O succinylhomoserine lyase  methanethiol (SHSL3), EC 4.2.99.9
   O-Succinyl-L-homoserine + Methanethiol => H+ + L-Methionine + Succinate  (cytosol)

Glycogen and sucrose metabolism
1. Sucrose phosphate synthase (SPS), EC 2.4.1.14
   D-Fructose 6-phosphate + UDPglucose => H+ + Sucrose 6-phosphate + UDP  (cytosol)
   Genes: WP_073069253.1
2. Sucrose-phosphate phosphatase (SPP), EC 3.1.3.24
   H2O + Sucrose 6-phosphate => Phosphate + Sucrose  (cytosol)
   Genes: WP_073073521.1

Lipopolysaccharide biosynthesis
1. DTDP-4-dehydrorhamnose reductase (TDPDRRr), EC 1.1.1.133
   DTDP-L-rhamnose + NADP+ <=> DTDP-4-dehydro-6-deoxy-L-mannose + H+ + NADPH  (cytosol)
   Genes: WP_073074256.1

Cofactor and Prosthetic Group Metabolism
1. Hydrogen peroxide reductase (thioredoxin) (THIORDXi), EC 1.11.1.16
   Hydrogen peroxide + Reduced thioredoxin => 2 H2O + Oxidized thioredoxin  (cytosol)
   Genes: WP_073070155.1 and WP_073070750.1

Tryptophan metabolism
1. Tryptophan transaminase (TRPTA), EC 2.6.1.27
   2-Oxoglutarate + L-Tryptophan <=> L-Glutamate + Indolepyruvate  (cytosol)
   Genes: WP_073069367.1 or WP_073070098.1

Aminosugar metabolism
1. UDP-N-acetyl-D-glucosamine 2-epimerase (Hydrolysis) (UAG2EMA), EC 5.1.3.7
   H2O + UDP-N-acetyl-D-glucosamine => N-Acetyl-D-mannosamine + H+ + UDP  (cytosol)
   Genes: WP_073071375.1

UREA CYCLE
1. Urease (UREA), EC 3.5.1.5
   2 H+ + H2O + Urea => CO2 + 2 Ammonium  (cytosol)
   Genes: WP_073071589.1 and WP_073073861.1 and WP_073073863.1 and WP_073073884.1 and WP_073074153.1 and WP_073075116.1 and WP_073075117.1

Transport, ABC system
1. Urea transport via ABC system (periplasm) (UREAabcpp)
   ATP [cytosol] + H2O [cytosol] + Urea [periplasm] => ADP [cytosol] + H+ [cytosol] + Phosphate [cytosol] + Urea [cytosol]
   Genes: WP_073070884.1 and WP_073074150.1 and WP_073074152.1 and WP_073074170.1 and WP_073074171.1